A KEGG organism pathway
Organism: Dechloromonas aquae (Prokaryotes > Bacteria > Betaproteobacteria > Dechloromonas)
Projected from a reference pathway through KEGG orthologs, so not all of it need apply to this organism.
Only part of this genome's gene assignments is listed here.

Reaction sequence 1 (genes listed for only part of it)
Step 1: Glycine + NAD+ => ADP-5-ethyl-4-methylthiazole-2-carboxylate. Reaction R12026.
Step 2: ADP-5-ethyl-4-methylthiazole-2-carboxylate => 2-(2-Carboxy-4-methylthiazol-5-yl)ethyl phosphate. Reaction R10711.
Step 3: New starting compound: Aminoimidazole ribotide => 4-Amino-2-methyl-5-(phosphooxymethyl)pyrimidine. Aminoimidazole ribotide + S-Adenosyl-L-methionine <=> 4-Amino-2-methyl-5-(phosphooxymethyl)pyrimidine + 5'-Deoxyadenosine + L-Methionine + Formate + CO (R03472, EC 4.1.99.17). Catalysed by phosphomethylpyrimidine synthase: thiC (VX159_00715).
Step 4: 4-Amino-2-methyl-5-(phosphooxymethyl)pyrimidine => 4-Amino-5-hydroxymethyl-2-methylpyrimidine diphosphate. Reaction R04509.
Step 5: 4-Amino-5-hydroxymethyl-2-methylpyrimidine diphosphate + 2-(2-Carboxy-4-methylthiazol-5-yl)ethyl phosphate => Thiamin monophosphate. 4-Amino-5-hydroxymethyl-2-methylpyrimidine diphosphate + 2-(2-Carboxy-4-methylthiazol-5-yl)ethyl phosphate <=> Thiamin monophosphate + Diphosphate + CO2 (R10712, EC 2.5.1.3). Catalysed by thiamine-phosphate pyrophosphorylase: thiE (VX159_01045).
Step 6: Thiamin monophosphate => Thiamin diphosphate. ATP + Thiamin monophosphate <=> ADP + Thiamin diphosphate (R00617, EC 2.7.4.16). Catalysed by thiamine-monophosphate kinase: thiL (VX159_02025).

Further reactions
Thiamin monophosphate => Thiamine. Thiamin monophosphate + H2O <=> Thiamine + Orthophosphate (R02135, EC 3.1.3.100). Catalysed by ribosome biogenesis GTPase / thiamine phosphate phosphatase: rsgA (VX159_10835).
4-Amino-5-hydroxymethyl-2-methylpyrimidine diphosphate + 4-Methyl-5-(2-phosphooxyethyl)thiazole => Thiamin monophosphate. 4-Amino-5-hydroxymethyl-2-methylpyrimidine diphosphate + 4-Methyl-5-(2-phosphooxyethyl)thiazole <=> Diphosphate + Thiamin monophosphate (R03223, EC 2.5.1.3). Catalysed by thiamine-phosphate pyrophosphorylase: thiE.
Thiamin diphosphate => Thiamin monophosphate. Thiamin diphosphate + H2O <=> Thiamin monophosphate + Orthophosphate (R00615, EC 3.6.1.-). Catalysed by ribosome biogenesis GTPase / thiamine phosphate phosphatase: rsgA.
Thiamin diphosphate => Thiamin triphosphate. Thiamin diphosphate + ADP <=> Thiamin triphosphate + AMP (R11319, EC 2.7.4.3). Catalysed by adenylate kinase: adk (VX159_12145).
D-Glyceraldehyde 3-phosphate + Pyruvate => 1-Deoxy-D-xylulose 5-phosphate. Pyruvate + D-Glyceraldehyde 3-phosphate <=> 1-Deoxy-D-xylulose 5-phosphate + CO2 (R05636, EC 2.2.1.7). Catalysed by 1-deoxy-D-xylulose-5-phosphate synthase: dxs (VX159_11495).

The pathway described above: Thiamine metabolism - Dechloromonas aquae
KEGG pathway daj00730
Class: Metabolism > Metabolism of cofactors and vitamins
